Peaxi162Scf00171g00619 targets
Petunia axillaris, PlantRegMap

Method: promoter scan with the factor's binding motif, no further support

Genes with the motif in their promoter (460):
Peaxi162Scf00363g00327, Peaxi162Scf00016g02736, Peaxi162Scf00111g00820, Peaxi162Scf00421g00710, Peaxi162Scf00062g00110, Peaxi162Scf00175g00113, Peaxi162Scf01414g00015, Peaxi162Scf00234g00911, Peaxi162Scf00294g00005, Peaxi162Scf01134g00003, Peaxi162Scf00767g00020, Peaxi162Scf00916g00131, Peaxi162Scf00258g00520, Peaxi162Scf00021t00121, Peaxi162Scf00684g00133, Peaxi162Scf00049g00217, Peaxi162Scf00002g00389, Peaxi162Scf00294g00813, Peaxi162Scf00332g00767, Peaxi162Scf00734g00059, Peaxi162Scf01192g00315, Peaxi162Scf00507g00007, Peaxi162Scf00228g00041, Peaxi162Scf00020g02338, Peaxi162Scf00389g00952,
Peaxi162Scf00065g00322, Peaxi162Scf00082g00055, Peaxi162Scf00952g00110, Peaxi162Scf00096g00069, Peaxi162Scf03254g00008, Peaxi162Scf68293g00001, Peaxi162Scf00280g01014, Peaxi162Scf00029g01714, Peaxi162Scf00304g00226, Peaxi162Scf00034g00145, Peaxi162Scf00668g00438, Peaxi162Scf00018g00252, Peaxi162Scf00097g01218, Peaxi162Scf00207g01365, Peaxi162Scf00753g00064, Peaxi162Scf00275g00036, Peaxi162Scf00058g00206, Peaxi162Scf01751g00007, Peaxi162Scf00082g00025, Peaxi162Scf00039g00054, Peaxi162Scf00990g00010, Peaxi162Scf00415g00043, Peaxi162Scf00003g04026, Peaxi162Scf00058g02410, Peaxi162Scf00039g00814,
Peaxi162Scf00818g00323, Peaxi162Scf00701g00031, Peaxi162Scf01051g00136, Peaxi162Scf00493g00316, Peaxi162Scf03393g00020, Peaxi162Scf00094g01917, Peaxi162Scf00703g00231, Peaxi162Scf00031g01614, Peaxi162Scf00057g01112, Peaxi162Scf01375g00012, Peaxi162Scf01149g00213, Peaxi162Scf00066g01519, Peaxi162Scf00009g01815, Peaxi162Scf00358g01210, Peaxi162Scf00226g00318, Peaxi162Scf00337g00314, Peaxi162Scf00225g00101, Peaxi162Scf00003g03911, Peaxi162Scf00053g01412, Peaxi162Scf00234g00611, Peaxi162Scf00207g01549, Peaxi162Scf00211g00105, Peaxi162Scf00015g00243, Peaxi162Scf00548g00510, Peaxi162Scf00157g01642,
Peaxi162Scf00366g00816, Peaxi162Scf00211g01010, Peaxi162Scf00677g00012, Peaxi162Scf00205g01132, Peaxi162Scf00077g00164, Peaxi162Scf00390g00533, Peaxi162Scf00091g00520, Peaxi162Scf00054g00071, Peaxi162Scf00402g00042, Peaxi162Scf00005g04612, Peaxi162Scf00174g10025, Peaxi162Scf00137g00157, Peaxi162Scf00038g02341, Peaxi162Scf01181g00210, Peaxi162Scf00152g00013, Peaxi162Scf00272g00023, Peaxi162Scf01086g00142, Peaxi162Scf01205g00173, Peaxi162Scf00007g01118, Peaxi162Scf00011g00238, Peaxi162Scf00713g00038, Peaxi162Scf00725g00522, Peaxi162Scf00174g00027, Peaxi162Scf01535t00001, Peaxi162Scf00993g00024,
Peaxi162Scf00149t00091, Peaxi162Scf00081g00274, Peaxi162Scf00361g00711, Peaxi162Scf00051g00105, Peaxi162Scf00051g00034, Peaxi162Scf00072g00233, Peaxi162Scf00064g01819, Peaxi162Scf00232g00117, Peaxi162Scf00193g00730, Peaxi162Scf00063g00023, Peaxi162Scf00133g00055, Peaxi162Scf01029g00011, Peaxi162Scf00019g02116, Peaxi162Scf00286g00443, Peaxi162Scf00390g00049, Peaxi162Scf00020g02022, Peaxi162Scf01007g00110, Peaxi162Scf00295g00014, Peaxi162Scf00020g00424, Peaxi162Scf00643g00113, Peaxi162Scf00149g00011, Peaxi162Scf00717g00315, Peaxi162Scf00078g01124, Peaxi162Scf00129g00435, Peaxi162Scf00029g03211,
Peaxi162Scf00821t00041, Peaxi162Scf00386g00526, Peaxi162Scf00075g00085, Peaxi162Scf00102g01135, Peaxi162Scf01732g00010, Peaxi162Scf00180g01013, Peaxi162Scf00500g00116, Peaxi162Scf00246g00023, Peaxi162Scf00540g00014, Peaxi162Scf00516g00221, Peaxi162Scf00009g00042, Peaxi162Scf00855g00029, Peaxi162Scf00092g00321, Peaxi162Scf00188g01013, Peaxi162Scf00389g00936, Peaxi162Scf00661g00526, Peaxi162Scf00484g00018, Peaxi162Scf00757g00220, Peaxi162Scf00615g00065, Peaxi162Scf00544g00313, Peaxi162Scf00128g01142, Peaxi162Scf00053g00716, Peaxi162Scf00023g00142, Peaxi162Scf00776g00232, Peaxi162Scf00130g00727,
Peaxi162Scf00648g00313, Peaxi162Scf00130g01138, Peaxi162Scf00127g00057, Peaxi162Scf00056g00127, Peaxi162Scf00062g00136, Peaxi162Scf00388g01015, Peaxi162Scf00071g00015, Peaxi162Scf00188g01332, Peaxi162Scf00274g00002, Peaxi162Scf00528g00419, Peaxi162Scf00795g00012, Peaxi162Scf00188g01031, Peaxi162Scf00268g01215, Peaxi162Scf00699g00025, Peaxi162Scf00362g00438, Peaxi162Scf00047g00729, Peaxi162Scf00679g00110, Peaxi162Scf00747g00121, Peaxi162Scf00932g00010, Peaxi162Scf00585g01018, Peaxi162Scf00858g00310, Peaxi162Scf00185g00822, Peaxi162Scf00616g00611, Peaxi162Scf01270g00125, Peaxi162Scf00332t00002,
Peaxi162Scf00013g00945, Peaxi162Scf00688g10013, Peaxi162Scf00451g00625, Peaxi162Scf00411g00710, Peaxi162Scf00074g00073, Peaxi162Scf00064g00054, Peaxi162Scf00474g00521, Peaxi162Scf00549g00223, Peaxi162Scf00619g00214, Peaxi162Scf00096g00189, Peaxi162Scf01972g00022, Peaxi162Scf00928g00130, Peaxi162Scf00021g02113, Peaxi162Scf00081g00151, Peaxi162Scf00316g00001, Peaxi162Scf01130g00215, Peaxi162Scf00129g00640, Peaxi162Scf00075g01414, Peaxi162Scf00064g00010, Peaxi162Scf00054g00182, Peaxi162Scf00652g00015, Peaxi162Scf01294g00230, Peaxi162Scf00984g00024, Peaxi162Scf00023g02226, Peaxi162Scf01158g00018,
Peaxi162Scf00615g00019, Peaxi162Scf00003g04036, Peaxi162Scf00968g00313, Peaxi162Scf00531g00334, Peaxi162Scf00848g00012, Peaxi162Scf00076g00071, Peaxi162Scf00524g00087, Peaxi162Scf00022g00015, Peaxi162Scf01211g00143, Peaxi162Scf00269g00125, Peaxi162Scf00074g00025, Peaxi162Scf00117g01015, Peaxi162Scf00205g01217, Peaxi162Scf00016g00345, Peaxi162Scf00117g00116, Peaxi162Scf00129g00525, Peaxi162Scf00095g00087, Peaxi162Scf00027g00016, Peaxi162Scf00229g00108, Peaxi162Scf00443g00058, Peaxi162Scf00469g00315, Peaxi162Scf00835g00317, Peaxi162Scf00017g00911, Peaxi162Scf00788g00213, Peaxi162Scf01211g00016,
Peaxi162Scf03028g00014, Peaxi162Scf00003g04035, Peaxi162Scf00071g00002, Peaxi162Scf00095g01014, Peaxi162Scf00109g00118, Peaxi162Scf00191g01313, Peaxi162Scf00997g00111, Peaxi162Scf00016g02523, Peaxi162Scf01052g00115, Peaxi162Scf01390g00031, Peaxi162Scf00109g00019, Peaxi162Scf00133g00157, Peaxi162Scf00122g00087, Peaxi162Scf00341g00032, Peaxi162Scf00177g00118, Peaxi162Scf00665g00003, Peaxi162Scf00890g00011, Peaxi162Scf00002g00374, Peaxi162Scf00058g00155, Peaxi162Scf00064g01325, Peaxi162Scf00057g02526, Peaxi162Scf00365g00065, Peaxi162Scf00038g01135, Peaxi162Scf00065g00117, Peaxi162Scf00471g00018,
Peaxi162Scf00013g01119, Peaxi162Scf00006g00353, Peaxi162Scf00023g02811, Peaxi162Scf00016g00251, Peaxi162Scf00665g00126, Peaxi162Scf00449g00019, Peaxi162Scf00884g00011, Peaxi162Scf00084g01014, Peaxi162Scf00568g00416, Peaxi162Scf00420g00140, Peaxi162Scf00428g00418, Peaxi162Scf00039g00045, Peaxi162Scf01162g00024, Peaxi162Scf00274g00853, Peaxi162Scf00421g00121, Peaxi162Scf00362g00244, Peaxi162Scf00420g00836, Peaxi162Scf00207g00526, Peaxi162Scf00196g00076, Peaxi162Scf00422g00916, Peaxi162Scf00201g00425, Peaxi162Scf00002g00172, Peaxi162Scf00306t00061, Peaxi162Scf00026g02224, Peaxi162Scf00984g00119,
Peaxi162Scf00072g00012, Peaxi162Scf00047g00214, Peaxi162Scf00166g00126, Peaxi162Scf00608g00323, Peaxi162Scf00003g03953, Peaxi162Scf00199g00027, Peaxi162Scf00228g00738, Peaxi162Scf00875g00037, Peaxi162Scf00016g01934, Peaxi162Scf00045g00413, Peaxi162Scf08173g00001, Peaxi162Scf00616g00612, Peaxi162Scf00207g00638, Peaxi162Scf00710g00526, Peaxi162Scf00078g00181, Peaxi162Scf01343g10012, Peaxi162Scf00225g00024, Peaxi162Scf00231g00034, Peaxi162Scf00069g01839, Peaxi162Scf00694g00018, Peaxi162Scf00159g01021, Peaxi162Scf00119g00811, Peaxi162Scf00318g00918, Peaxi162Scf00325g00711, Peaxi162Scf00341g00515,
Peaxi162Scf01310g00114, Peaxi162Scf00020g01228, Peaxi162Scf00115g00059, Peaxi162Scf00164g00215, Peaxi162Scf00130g00716, Peaxi162Scf00171g00132, Peaxi162Scf00242g00118, Peaxi162Scf00519g00424, Peaxi162Scf00087g00044, Peaxi162Scf00700g00051, Peaxi162Scf00017g02226, Peaxi162Scf00119g01017, Peaxi162Scf00363g00826, Peaxi162Scf00811g00112, Peaxi162Scf00295g00923, Peaxi162Scf00188g01224, Peaxi162Scf00083g01925, Peaxi162Scf00349g00002, Peaxi162Scf00171g00022, Peaxi162Scf00176g01638, Peaxi162Scf00109g00015, Peaxi162Scf00420g00510, Peaxi162Scf01305g00030, Peaxi162Scf00016g01229, Peaxi162Scf00126g01620,
Peaxi162Scf00938g00428, Peaxi162Scf00003g03954, Peaxi162Scf00131g00209, Peaxi162Scf00065g00326, Peaxi162Scf00147g01910, Peaxi162Scf00652g00418, Peaxi162Scf00077t00162, Peaxi162Scf00120g00014, Peaxi162Scf00434g00013, Peaxi162Scf00109g00517, Peaxi162Scf00029g03214, Peaxi162Scf00198g00034, Peaxi162Scf01055g00214, Peaxi162Scf00057g00214, Peaxi162Scf03393g00003, Peaxi162Scf00308g00051, Peaxi162Scf00045g00422, Peaxi162Scf00984g10021, Peaxi162Scf00188g01348, Peaxi162Scf00092g00025, Peaxi162Scf00030g00127, Peaxi162Scf00232g00910, Peaxi162Scf00173g01210, Peaxi162Scf00703g00025, Peaxi162Scf00126g01513,
Peaxi162Scf00284g00131, Peaxi162Scf00405g00148, Peaxi162Scf00045t00031, Peaxi162Scf00001t00051, Peaxi162Scf00445g00422, Peaxi162Scf00152g01526, Peaxi162Scf00235g00424, Peaxi162Scf00033g00086, Peaxi162Scf00000g00582, Peaxi162Scf00592g00003, Peaxi162Scf01105g00015, Peaxi162Scf00023g01214, Peaxi162Scf00102g01153, Peaxi162Scf00418t00081, Peaxi162Scf01113g00013, Peaxi162Scf00468g00719, Peaxi162Scf01514g00003, Peaxi162Scf00740g00325, Peaxi162Scf00045g00321, Peaxi162Scf00237g00201, Peaxi162Scf03393g00017, Peaxi162Scf00041g10112, Peaxi162Scf00047g02233, Peaxi162Scf00030g02118, Peaxi162Scf00078g00146,
Peaxi162Scf00000t00141, Peaxi162Scf00235g00623, Peaxi162Scf00047g02318, Peaxi162Scf00016g01133, Peaxi162Scf00791g00421, Peaxi162Scf00360g00615, Peaxi162Scf00045g01332, Peaxi162Scf00385g00111, Peaxi162Scf00751g00224, Peaxi162Scf00003g01410, Peaxi162Scf00485g00072, Peaxi162Scf00518g00718, Peaxi162Scf00747g00211, Peaxi162Scf00007g01411, Peaxi162Scf00132g00037, Peaxi162Scf00038g02119, Peaxi162Scf00262g01013, Peaxi162Scf00538g00130, Peaxi162Scf01667g00006, Peaxi162Scf00751g00223, Peaxi162Scf00015g00125, Peaxi162Scf00099g00076, Peaxi162Scf00007g02126, Peaxi162Scf00404g00108, Peaxi162Scf00437g00069,
Peaxi162Scf00011t00041, Peaxi162Scf01566g00007, Peaxi162Scf01090g10011, Peaxi162Scf03254g00012, Peaxi162Scf00106g00620, Peaxi162Scf00041g01738, Peaxi162Scf00469g00224, Peaxi162Scf00592g00443, Peaxi162Scf00081t00201, Peaxi162Scf00003g04034, Peaxi162Scf00038g02120, Peaxi162Scf00765g00215, Peaxi162Scf00750t00061, Peaxi162Scf00105g00116, Peaxi162Scf00331g01112, Peaxi162Scf00928g00232, Peaxi162Scf00300g00728, Peaxi162Scf01058g00013, Peaxi162Scf00564g00613, Peaxi162Scf03393g00010, Peaxi162Scf00267g00061, Peaxi162Scf00089g01810, Peaxi162Scf00745g00849, Peaxi162Scf00225g00130, Peaxi162Scf00002g00375,
Peaxi162Scf00933g00023, Peaxi162Scf00362g00836, Peaxi162Scf00553g00071, Peaxi162Scf00367g00519, Peaxi162Scf00215g01214, Peaxi162Scf00281g00042, Peaxi162Scf00077t00161, Peaxi162Scf00735g00516, Peaxi162Scf00109g00031, Peaxi162Scf01086g00008, Peaxi162Scf00190g00036, Peaxi162Scf14077g00001, Peaxi162Scf00069g02134, Peaxi162Scf00398g00058, Peaxi162Scf00069g00093, Peaxi162Scf00245g00914, Peaxi162Scf00152g00085, Peaxi162Scf00047g01629, Peaxi162Scf00248g01414, Peaxi162Scf00234g00910, Peaxi162Scf00450g00854, Peaxi162Scf00365g00064, Peaxi162Scf00016g03020, Peaxi162Scf00001g00352, Peaxi162Scf00527g00016,
Peaxi162Scf00104g00810, Peaxi162Scf00811g00447, Peaxi162Scf00129g01127, Peaxi162Scf00740g00513, Peaxi162Scf00095g00111, Peaxi162Scf00682g00114, Peaxi162Scf00128g01053, Peaxi162Scf00172g00079, Peaxi162Scf00504g00011, Peaxi162Scf00210g00225
